Organism: Xylaria hypoxylon. Proteins placed by automatic annotation (unreviewed entries).

Other members. Genes: E0Z10_g9618 (A0A4Z0Y836)

Pathway: protein lipoylation via exogenous pathway (protein modification) in Xylaria hypoxylon.
